Organism: Phanerochaete carnosa HHB-10118-sp. Proteins placed by automatic annotation (unreviewed entries).

Other members. Genes: PHACADRAFT_148597 (K5W4E6), PHACADRAFT_251242 (K5WE32), PHACADRAFT_206453 (K5WEQ6)

Pathway: ergosterol biosynthesis (steroid metabolism) in Phanerochaete carnosa HHB-10118-sp.
